Organism: Streptomyces xanthii. Proteins placed by automatic annotation (unreviewed entries).

Member: glycine hydroxymethyltransferase (EC 2.1.2.1). Genes: glyA (IAG42_11090, A0A7H1B5W1), glyA (IAG42_13540, A0A7H1B735), glyA (IAG42_07470, A0A7H1BIM2), glyA (IAG42_10495, A0A7H1BIT6)
  (6R)-5,10-methylene-5,6,7,8-tetrahydrofolate + glycine + H2O = (6S)-5,6,7,8-tetrahydrofolate + L-serine [RHEA:15481]
Member: methylenetetrahydrofolate reductase (NADH) (EC 1.5.1.54); methylenetetrahydrofolate reductase [NAD(P)H] (EC 1.5.1.20). Genes: metF (IAG42_26105, A0A7H1BDA8), metF (IAG42_36525, A0A7H1BKK4)
  (6S)-5-methyl-5,6,7,8-tetrahydrofolate + NAD(+) = (6R)-5,10-methylene-5,6,7,8-tetrahydrofolate + NADH + H(+) [RHEA:19821]
Member: methylenetetrahydrofolate dehydrogenase (NADP(+)) (EC 1.5.1.5); methenyltetrahydrofolate cyclohydrolase (EC 3.5.4.9). Genes: folD (IAG42_13645, A0A7H1B752)
  (6R)-5,10-methylene-5,6,7,8-tetrahydrofolate + NADP(+) = (6R)-5,10-methenyltetrahydrofolate + NADPH [RHEA:22812]
  (6R)-5,10-methenyltetrahydrofolate + H2O = (6R)-10-formyltetrahydrofolate + H(+) [RHEA:23700]

Pathway: tetrahydrofolate interconversion (one-carbon metabolism) in Streptomyces xanthii.
